Heparin biosynthesis in Branchiostoma lanceolatum

Class: Glycan metabolism. Proteins placed by automatic annotation (unreviewed entries).

Member: heparosan-N-sulfate-glucuronate 5-epimerase (EC 5.1.3.17). Genes: GLCE (BLAG_LOCUS3641, A0A8J9W7G0)
  [heparosan-N-sulfate](n) = [heparan-N-sulfate](n) [RHEA:20197]
Other members. Genes: NDST3 (BLAG_LOCUS8120, A0A8J9Z1P8)
